Organism: Caenorhabditis elegans. Proteins placed by automatic annotation (unreviewed entries).

Other members. Genes: CELE_Y62E10A.13 (Q95Q10)

Pathway: L-serine biosynthesis (amino-acid biosynthesis) in Caenorhabditis elegans.
